Methylglyoxal Metabolism in Bacillus psychrosaccharolyticus ATCC 23296
Subsystem of EMBL GEMs Bacillus psychrosaccharolyticus ATCC 23296, a genome-scale metabolic model of Bacillus psychrosaccharolyticus ATCC 23296. It holds 4 reactions and 9 genes.
The model file names no subsystems; reactions are grouped by the subsystem or pathway that their identifiers have in BiGG, VMH, KEGG or MetaCyc, so a group may be only a fragment of its pathway.

- Dihydroxyacetone phosphate -> Methylglyoxal + Phosphate in the cytosol. Methylglyoxal synthase (EC 4.2.3.3), encoded by WP_040376267.1 or WP_051387383.1 (can also be spontaneous).
- H+ + Methylglyoxal + NADPH -> Acetol + NADP+ in the cytosol. Aldose reductase (methylglyoxal) (EC 1.1.1.-), encoded by WP_040373383.1 or WP_040374073.1 or WP_040375760.1.
- Reduced glutathione + Methylglyoxal -> (R)-S-Lactoylglutathione in the cytosol. Lactoylglutathione lyase (EC 4.4.1.5), encoded by WP_040375908.1.
- H2O + (R)-S-Lactoylglutathione -> Reduced glutathione + H+ + D-Lactate in the cytosol. Hydroxyacylglutathione hydrolase (EC 3.1.2.6), encoded by WP_040374244.1 or WP_040375328.1 or WP_040376139.1.